# Histidine metabolism - Nicotiana tomentosiformis
KEGG pathway nto00340
Organism: Nicotiana tomentosiformis (Eukaryotes > Plants > Eudicots > Nightshade family)
Genes are placed on KEGG's reference pathway by orthology. The organism may not use every step.
Class: Metabolism > Amino acid metabolism

## Histidine biosynthesis, PRPP => histidine (module M00026, complete in this genome)
Step 1: 5-Phospho-alpha-D-ribose 1-diphosphate <=> 1-(5-Phospho-D-ribosyl)-ATP. 1-(5-Phospho-D-ribosyl)-ATP + Diphosphate <=> ATP + 5-Phospho-alpha-D-ribose 1-diphosphate (R01071, EC 2.4.2.17). Catalysed by ATP phosphoribosyltransferase: 104102088.
Step 2: 1-(5-Phospho-D-ribosyl)-ATP => Phosphoribosyl-AMP. 1-(5-Phospho-D-ribosyl)-ATP + H2O <=> Phosphoribosyl-AMP + Diphosphate (R04035, EC 3.6.1.31). Catalysed by phosphoribosyl-AMP cyclohydrolase / phosphoribosyl-ATP pyrophosphohydrolase: 104106370.
Step 3: Phosphoribosyl-AMP => 5-(5-Phospho-D-ribosylaminoformimino)-1-(5-phosphoribosyl)-imidazole-4-carboxamide. Phosphoribosyl-AMP + H2O <=> 5-(5-Phospho-D-ribosylaminoformimino)-1-(5-phosphoribosyl)-imidazole-4-carboxamide (R04037, EC 3.5.4.19). Catalysed by phosphoribosyl-AMP cyclohydrolase / phosphoribosyl-ATP pyrophosphohydrolase: 104106370.
Step 4: 5-(5-Phospho-D-ribosylaminoformimino)-1-(5-phosphoribosyl)-imidazole-4-carboxamide <=> N-(5'-Phospho-D-1'-ribulosylformimino)-5-amino-1-(5''-phospho-D-ribosyl)-4-imidazolecarboxamide (R04640, EC 5.3.1.16). Catalysed by phosphoribosylformimino-5-aminoimidazole carboxamide ribotide isomerase: 104115100, 104102484.
Step 5: N-(5'-Phospho-D-1'-ribulosylformimino)-5-amino-1-(5''-phospho-D-ribosyl)-4-imidazolecarboxamide => D-erythro-1-(Imidazol-4-yl)glycerol 3-phosphate. N-(5'-Phospho-D-1'-ribulosylformimino)-5-amino-1-(5''-phospho-D-ribosyl)-4-imidazolecarboxamide + L-Glutamine <=> D-erythro-1-(Imidazol-4-yl)glycerol 3-phosphate + 1-(5'-Phosphoribosyl)-5-amino-4-imidazolecarboxamide + L-Glutamate (R04558, EC 4.3.2.10). Catalysed by imidazole glycerol-phosphate synthase: 104100130.
Step 6: D-erythro-1-(Imidazol-4-yl)glycerol 3-phosphate => 3-(Imidazol-4-yl)-2-oxopropyl phosphate. D-erythro-1-(Imidazol-4-yl)glycerol 3-phosphate <=> 3-(Imidazol-4-yl)-2-oxopropyl phosphate + H2O (R03457, EC 4.2.1.19). Catalysed by imidazoleglycerol-phosphate dehydratase: 104088472.
Step 7: 3-(Imidazol-4-yl)-2-oxopropyl phosphate <=> L-Histidinol phosphate. L-Histidinol phosphate + 2-Oxoglutarate <=> 3-(Imidazol-4-yl)-2-oxopropyl phosphate + L-Glutamate (R03243, EC 2.6.1.9). Catalysed by histidinol-phosphate aminotransferase: 104105751.
Step 8: L-Histidinol phosphate => L-Histidinol. L-Histidinol phosphate + H2O <=> L-Histidinol + Orthophosphate (R03013, EC 3.1.3.15). Catalysed by inositol-phosphate phosphatase / L-galactose 1-phosphate phosphatase / histidinol-phosphatase: 104099465, 104101224, 104085994, 104085856.
Step 9: L-Histidinol => L-Histidinal. L-Histidinol + NAD+ <=> L-Histidinal + NADH + H+ (R03012, EC 1.1.1.23). Catalysed by histidinol dehydrogenase: 104099151, 104085592.
Step 10: L-Histidinal => L-Histidine. L-Histidinal + H2O + NAD+ <=> L-Histidine + NADH + H+ (R01163, EC 1.1.1.23). Catalysed by histidinol dehydrogenase: 104099151, 104085592.

## Further reactions
Imidazole-4-acetaldehyde => Imidazole-4-acetate. Imidazole-4-acetaldehyde + NAD+ + H2O <=> Imidazole-4-acetate + NADH + H+ (R04065, EC 1.2.1.3). Catalysed by aldehyde dehydrogenase (NAD+): 104109643, 104095555, 104087371, 104089966, 104105620; aldehyde dehydrogenase family 7 member A1: 104107938.
Carnosine => beta-Alanyl-N(pi)-methyl-L-histidine. S-Adenosyl-L-methionine + Carnosine <=> S-Adenosyl-L-homocysteine + beta-Alanyl-N(pi)-methyl-L-histidine (R02144, EC 2.1.1.22). Catalysed by carnosine N-methyltransferase: 104119141.

## Modules complete in this genome
Histidine biosynthesis, PRPP => histidine (M00026)
